A KEGG organism pathway
Organism: Cardiobacterium hominis (Prokaryotes > Bacteria > other Gammaproteobacteria > Cardiobacterium)
Genes are placed on KEGG's reference pathway by orthology. The organism may not use every step.
Only part of this genome's gene assignments is listed here.

Reaction sequence 1
Step 1: Oxaloacetate => Phosphoenolpyruvate. ATP + Oxaloacetate <=> ADP + Phosphoenolpyruvate + CO2 (R00341, EC 4.1.1.49). Catalysed by phosphoenolpyruvate carboxykinase (ATP): pckA (NCTC10426_00051).
Step 2: Phosphoenolpyruvate <=> 2-Phospho-D-glycerate. 2-Phospho-D-glycerate <=> Phosphoenolpyruvate + H2O (R00658, EC 4.2.1.11). Catalysed by enolase 1/2/3: eno (NCTC10426_01166).
Step 3: 2-Phospho-D-glycerate <=> 3-Phospho-D-glycerate (R01518, EC 5.4.2.11). Catalysed by 2,3-bisphosphoglycerate-dependent phosphoglycerate mutase: gpmA (NCTC10426_01107).
Step 4: 3-Phospho-D-glycerate <=> 3-Phospho-D-glyceroyl phosphate. ATP + 3-Phospho-D-glycerate <=> ADP + 3-Phospho-D-glyceroyl phosphate (R01512, EC 2.7.2.3). Catalysed by phosphoglycerate kinase: pgk (NCTC10426_02256).
Step 5: 3-Phospho-D-glyceroyl phosphate <=> D-Glyceraldehyde 3-phosphate. D-Glyceraldehyde 3-phosphate + Orthophosphate + NAD+ <=> 3-Phospho-D-glyceroyl phosphate + NADH + H+ (R01061, EC 1.2.1.12). Catalysed by glyceraldehyde 3-phosphate dehydrogenase (phosphorylating): gap (NCTC10426_00224).
Step 6: D-Glyceraldehyde 3-phosphate <=> Glycerone phosphate (R01015, EC 5.3.1.1). Catalysed by triosephosphate isomerase (TIM): tpiA (NCTC10426_00842).
Step 7: Glycerone phosphate + D-Glyceraldehyde 3-phosphate <=> D-Fructose 1,6-bisphosphate. D-Fructose 1,6-bisphosphate <=> Glycerone phosphate + D-Glyceraldehyde 3-phosphate (R01068, EC 4.1.2.13). Catalysed by fructose-bisphosphate aldolase, class II: fbaA (NCTC10426_01217).
Step 8: D-Fructose 1,6-bisphosphate => D-Fructose 6-phosphate. D-Fructose 1,6-bisphosphate + H2O <=> D-Fructose 6-phosphate + Orthophosphate (R00762, EC 3.1.3.11). Catalysed by fructose-1,6-bisphosphatase I: fbp (NCTC10426_00172).

Reaction sequence 2 (genes listed for only part of it)
Step 1: alpha-D-Glucose => alpha-D-Glucose 6-phosphate. ATP + alpha-D-Glucose <=> ADP + alpha-D-Glucose 6-phosphate (R01786, EC 2.7.1.2). Catalysed by glucokinase: glk (NCTC10426_00834).
Step 2: alpha-D-Glucose 6-phosphate <=> D-Fructose 6-phosphate (R13199, EC 5.3.1.9). Catalysed by glucose-6-phosphate isomerase: pgi (NCTC10426_00228).
Step 3: D-Fructose 6-phosphate => D-Fructose 1,6-bisphosphate. Reaction R00756 or R05805.
Step 4: D-Fructose 1,6-bisphosphate <=> Glycerone phosphate + D-Glyceraldehyde 3-phosphate. Reaction R01068 (fbaA), as in step 7 of reaction sequence 1.
Step 5: Glycerone phosphate <=> D-Glyceraldehyde 3-phosphate. Reaction R01015 (tpiA), as in step 6 of reaction sequence 1.
Step 6: D-Glyceraldehyde 3-phosphate <=> 3-Phospho-D-glyceroyl phosphate. Reaction R01061 (gap), as in step 5 of reaction sequence 1.
Step 7: 3-Phospho-D-glyceroyl phosphate <=> 3-Phospho-D-glycerate. Reaction R01512 (pgk), as in step 4 of reaction sequence 1.
Step 8: 3-Phospho-D-glycerate <=> 2-Phospho-D-glycerate. Reaction R01518 (gpmA), as in step 3 of reaction sequence 1.
Step 9: 2-Phospho-D-glycerate <=> Phosphoenolpyruvate. Reaction R00658 (eno), as in step 2 of reaction sequence 1.
Step 10: Phosphoenolpyruvate => Pyruvate. ATP + Pyruvate <=> ADP + Phosphoenolpyruvate (R00200, EC 2.7.1.40). Catalysed by pyruvate kinase: pykA (NCTC10426_00377).

Further reactions
  Pyruvate + Thiamin diphosphate => 2-(alpha-Hydroxyethyl)thiamine diphosphate. Pyruvate + Thiamin diphosphate <=> 2-(alpha-Hydroxyethyl)thiamine diphosphate + CO2 (R00014, EC 1.2.4.1). Catalysed by pyruvate dehydrogenase E1 component: aceE (NCTC10426_01185).
  2-(alpha-Hydroxyethyl)thiamine diphosphate + Enzyme N6-(lipoyl)lysine <=> [Dihydrolipoyllysine-residue acetyltransferase] S-acetyldihydrolipoyllysine + Thiamin diphosphate (R03270, EC 1.2.4.1). Catalysed by pyruvate dehydrogenase E1 component: aceE.
  [Dihydrolipoyllysine-residue acetyltransferase] S-acetyldihydrolipoyllysine <=> Acetyl-CoA + Enzyme N6-(dihydrolipoyl)lysine. Acetyl-CoA + Enzyme N6-(dihydrolipoyl)lysine <=> CoA + [Dihydrolipoyllysine-residue acetyltransferase] S-acetyldihydrolipoyllysine (R02569, EC 2.3.1.12). Catalysed by pyruvate dehydrogenase E2 component (dihydrolipoyllysine-residue acetyltransferase): aceF (NCTC10426_01186).
  alpha-D-Glucose <=> beta-D-Glucose (R01602, EC 5.1.3.3). Catalysed by aldose 1-epimerase: mro (NCTC10426_02452).
  beta-D-Glucose => beta-D-Glucose 6-phosphate. ATP + beta-D-Glucose <=> ADP + beta-D-Glucose 6-phosphate (R01600, EC 2.7.1.2). Catalysed by glucokinase: glk.
  alpha-D-Glucose 6-phosphate <=> beta-D-Glucose 6-phosphate (R02739, EC 5.3.1.9). Catalysed by glucose-6-phosphate isomerase: pgi.
  alpha-D-Glucose 6-phosphate <=> beta-D-Fructose 6-phosphate (R02740, EC 5.3.1.9). Catalysed by glucose-6-phosphate isomerase: pgi.
  (S)-Lactate <=> Pyruvate. (S)-Lactate + NAD+ <=> Pyruvate + NADH + H+ (R00703, EC 1.1.1.27). Catalysed by L-lactate dehydrogenase: ldh (NCTC10426_01424).
  Ethanol <=> Acetaldehyde. Ethanol + NADP+ <=> Acetaldehyde + NADPH + H+ (R00746, EC 1.1.1.2). Catalysed by alcohol dehydrogenase (NADP+): adhC2 (NCTC10426_00021), adhC (NCTC10426_01676).
  Ethanol <=> Acetaldehyde. Ethanol + NAD+ <=> Acetaldehyde + NADH + H+ (R00754, EC 1.1.1.1). Catalysed by acetaldehyde dehydrogenase / alcohol dehydrogenase: adhE (NCTC10426_01232).
  D-Glucose 1-phosphate => alpha-D-Glucose. D-Glucose 1-phosphate + H2O <=> alpha-D-Glucose + Orthophosphate (R00947, EC 3.1.3.10). Catalysed by glucose-1-phosphatase: agp (NCTC10426_01082).
  D-Glucose 1-phosphate <=> alpha-D-Glucose 6-phosphate (R00959, EC 5.4.2.2). Catalysed by phosphoglucomutase: pgm (NCTC10426_00229).

The pathway described above: Glycolysis / Gluconeogenesis - Cardiobacterium hominis
KEGG pathway chj00010
Class: Metabolism > Carbohydrate metabolism

Glycolysis is the process of converting glucose into pyruvate and generating small amounts of ATP (energy) and NADH (reducing power). It is a central pathway that produces important precursor metabolites: six-carbon compounds of glucose-6P and fructose-6P and three-carbon compounds of glycerone-P, glyceraldehyde-3P, glycerate-3P, phosphoenolpyruvate, and pyruvate. Acetyl-CoA, another important precursor metabolite, is produced by oxidative decarboxylation of pyruvate. When the enzyme genes of this pathway are examined in completely sequenced genomes, the reaction steps of three-carbon compounds from glycerone-P to pyruvate form a conserved core module, which is found in almost all organisms and which sometimes contains operon structures in bacterial genomes. Gluconeogenesis is a synthesis pathway of glucose from noncarbohydrate precursors. It is essentially a reversal of glycolysis with minor variations of alternative paths.

Modules complete in this genome
  Glycolysis, core module involving three-carbon compounds (M00002)
  Gluconeogenesis, oxaloacetate => fructose-6P (M00003)
